Hormone signaling - Aphidius gifuensis
KEGG pathway agif04081
Organism: Aphidius gifuensis (Eukaryotes > Animals > Insects > Hymenoptera)
The steps and any description are KEGG's general ones. This genome's genes are matched to them by orthology.
Class: Environmental Information Processing > Signaling molecules and interaction

[Interactions and regulation (reference wiring, genes placed by orthology)]
  Galphaq group (Galphaq, Gbeta13F, Gbeta5, Ggamma1, Ggamma30A) activates Plc21C/norpA.
  Urodilatin activates 122849971 [NPR1]/122853043 [NPR1].
  122849971 [NPR1]/122853043 [NPR1] activates 3',5'-Cyclic GMP.
  3',5'-Cyclic GMP activates for/122857197 [PRKG1].
  Dh44-R1 activates Galphaq group, Galphai group (Galphai, Galphao, Gbeta13F, Gbeta5, Ggamma1, Ggamma30A) and Galphas group (Galphas, Gbeta13F, Gbeta5, Ggamma1, Ggamma30A).
  Galphas group activates Adcy2 group (Adcy2, Ac3, Adcy8, Ac13E, 122858978 [ADCY5]).
  Adcy2 group activates 3',5'-Cyclic AMP.
  3',5'-Cyclic AMP activates Pka-C1/122858508 [PKA].
  Galphai group inhibits Adcy2 group.
  122848823 [HCRTR2]/122853978 [HCRTR2] activates Galphaq group and Galphas group.
  Dopamine activates Dop1, Dop2R and the complex of Dop1 + Dop2R.
  Dop2R activates Galphai group.
  Dop1 activates Galphas group.
  Dop1 activates Galphaq group.
  Dop1 binds Dop2R.
  Galphai group activates Nos.
  122854413 [AVP] activates 122856034 [AVPR1B].
  122856034 [AVPR1B] activates Galphas group.
  122859245 [INS]/122859246 [INS] activates InR-2.
  hop activates Stat92E.
  cta group (cta, Gbeta13F, Gbeta5, Ggamma1, Ggamma30A) activates Rho1.
  Mad/122847855 [SMAD9] activates Med.
  Src64B activates Pi3K92E.
  Scox/122858981 [PTH1R] activates Galphaq group and Galphas group.

[Genes]
  Galphaq (122850284): guanine nucleotide-binding protein G(q) subunit alpha isoform X1 [K04634]
  Gbeta13F (122849934): guanine nucleotide-binding protein G(I)/G(S)/G(T) subunit beta-1 isoform X1 [K04536]
  Gbeta5 (122850153): guanine nucleotide-binding protein subunit beta-5 [K04539]
  Ggamma1 (122855086): guanine nucleotide-binding protein subunit gamma-1-like [K04347]
  Ggamma30A (122858202): guanine nucleotide-binding protein subunit gamma-e [K04547]
  Plc21C (122855219): 1-phosphatidylinositol 4,5-bisphosphate phosphodiesterase classes I and II isoform X1 [K05858; EC 3.1.4.11]
  norpA (122857195): 1-phosphatidylinositol 4,5-bisphosphate phosphodiesterase [K05858; EC 3.1.4.11]
  Galphas (122859358): guanine nucleotide-binding protein G(s) subunit alpha [K04632]
  Adcy2 (122851073): adenylate cyclase type 2 [K08042; EC 4.6.1.1]
  Ac3 (122853229): adenylate cyclase type 3-like [K08043; EC 4.6.1.1]
  122858978: adenylate cyclase type 6 [K08045; EC 4.6.1.1]
  Adcy8 (122847527): adenylyl cyclase 78C isoform X1 [K08046; EC 4.6.1.1]
  Ac13E (122859433): adenylate cyclase type 9 [K08049; EC 4.6.1.1]
  Pka-C1 (122852859): cAMP-dependent protein kinase catalytic subunit 1 [K04345; EC 2.7.11.11]
  122858508: cAMP-dependent protein kinase catalytic subunit 1-like [K04345; EC 2.7.11.11]
  Galphai (122853326): guanine nucleotide-binding protein G(i) subunit alpha [K04630]
  Galphao (122861101): guanine nucleotide-binding protein G(o) subunit alpha [K04534]
  Dh44-R1 (122857304): diuretic hormone receptor-like isoform X1 [K04578]
  122848823: free fatty acid receptor 4-like [K04239]
  122853978: orexin receptor type 2-like [K04239]
  122854413: neurophysin 1-like [K05242]
  122856034: isotocin receptor-like [K04227]
  hop (122849542): tyrosine-protein kinase hopscotch [K04447; EC 2.7.10.2]
  Stat92E (122848525): signal transducer and activator of transcription 5B [K11224]
  kar (122851478): monocarboxylate transporter 10 isoform X1 [K08187]
  Src64B (122860742): tyrosine-protein kinase Src64B isoform X1 [K05704; EC 2.7.10.2]
  122858981: vasoactive intestinal polypeptide receptor 2-like [K04585]
  Scox (122858986): vasoactive intestinal polypeptide receptor 2 isoform X1 [K04585]
  122849971: atrial natriuretic peptide receptor 1-like isoform X1 [K12323; EC 4.6.1.2]
  122853043: atrial natriuretic peptide receptor 1 [K12323; EC 4.6.1.2]
  for (122849834): cGMP-dependent protein kinase, isozyme 2 forms cD4/T1/T3A/T3B isoform X1 [K07376; EC 2.7.11.12]
  122857197: cGMP-dependent protein kinase 1-like isoform X1 [K07376; EC 2.7.11.12]
  Dop1 (122848998): dopamine receptor 1-like isoform X1 [K04144]
  Dop2R (122853713): dopamine D2-like receptor [K04145]
  Nos (122848352): nitric oxide synthase, salivary gland [K13240; EC 1.14.13.39]
  122847930: insulin-like growth factor I [K05459]
  122853309: insulin-like growth factor III [K13769]
  Pi3K92E (122853307): phosphatidylinositol 4,5-bisphosphate 3-kinase catalytic subunit beta isoform [K00922; EC 2.7.1.153]
  122859245: LIRP-like isoform X1 [K04526]
  122859246: LIRP-like isoform X1 [K04526]
  InR-2 (122858262): insulin-like receptor [K04527; EC 2.7.10.1]
  cta (122857141): guanine nucleotide-binding protein subunit alpha homolog [K04346]
  Rho1 (122857675): ras-like GTP-binding protein Rho1 isoform X1 [K04513]
  sax (122851158): activin receptor type-1-like [K04675; EC 2.7.11.30]
  122849915: bone morphogenetic protein receptor type-1B-like [K13578; EC 2.7.11.30]
  122849917: bone morphogenetic protein receptor type-1B-like [K13578; EC 2.7.11.30]
  Mad (122848097): protein mothers against dpp [K04676]
  122847855: mothers against decapentaplegic homolog 1-like [K16791]
  Med (122854129): mothers against decapentaplegic homolog 4 isoform X1 [K04501]
  AdipoR (122849765): adiponectin receptor protein-like [K07297]
  Lkb1 (122848418): serine/threonine-protein kinase STK11 isoform X1 [K07298; EC 2.7.11.1]
